Aldosterone synthesis and secretion - Leptonychotes weddellii (Weddell seal)
KEGG pathway lww04925
Organism: Leptonychotes weddellii (Weddell seal) (Eukaryotes > Animals > Mammals > Carnivora)
The steps and any description are KEGG's general ones. This genome's genes are matched to them by orthology.
Class: Organismal Systems > Endocrine system

Interactions and regulation (reference wiring, genes placed by orthology)
* Key: -> activation, -| inhibition, => induced expression, =| repressed expression, --- binding, -+- dissociation, ..> indirect effect, -/- lost interaction, ... state change.
* AGT -> AGTR1
* AGTR1 -> GNAQ/GNA11
* GNAQ/GNA11 -> PLCB1 group (PLCB1, PLCB2, PLCB3, PLCB4)
* PLCB1 group -> D-myo-Inositol 1,4,5-trisphosphate; Diacylglycerol
* PLCB1 group -| KCNK3/KCNK9 (indirect effect)
* D-myo-Inositol 1,4,5-trisphosphate -> ITPR1/ITPR2/ITPR3
* Diacylglycerol -> PRKCB/PRKCG/PRKCE
* PRKCB/PRKCG/PRKCE ..> PRKD3/PRKD2/PRKD1 (phosphorylation)
* PRKD3/PRKD2/PRKD1 -> the complex of ATF1 + CREB1 group (CREB1, ATF2, ATF4, CREB3L2, CREB3, CREB3L4, CREB3L3, CREB3L1, ATF6B) (phosphorylation)
* Calcium cation -> CALML5 group (CALML5, CALML4, CALM3, CALML6, CALM1, CALM2, 102726108 [CALM], 102736921 [CALM], 102736922 [CALM], 102738071 [CALM], 102738351 [CALM], 102750042 [CALM])
* CALML5 group -> CAMK1 group (CAMK1, CAMK2G, CAMK2B, CAMK2A, CAMK2D, CAMK4)
* CAMK1 group -> the complex of ATF1 + CREB1 group (phosphorylation)
* NR4A2 => STAR
* NR4A1 => STAR
* CREB1 group => STAR
* POMC is linked to MC2R (relation type not given)
* MC2R -> 102742813 [GNAS]/102743109 [GNAS]
* 102742813 [GNAS]/102743109 [GNAS] -> ADCY1 group (ADCY1, ADCY3, ADCY4, ADCY6, ADCY7, ADCY8, ADCY9, 102729355 [ADCY4])
* ADCY1 group -> 3',5'-Cyclic AMP
* 3',5'-Cyclic AMP -> PRKACB/PRKACA
* PRKACB/PRKACA -> the complex of ATF1 + CREB1 group (phosphorylation)
* NPPA -> INTS3
* INTS3 -> 3',5'-Cyclic GMP
* 3',5'-Cyclic GMP -> PDE2A

Genes
* 102742748: 3 beta-hydroxysteroid dehydrogenase/Delta 5-->4-isomerase [K00070; EC 1.1.1.145, 5.3.3.1]
* CYP11A1 (102743616): cholesterol side-chain cleavage enzyme, mitochondrial isoform X1 [K00498; EC 1.14.15.6]
* CYP21A2 (102737081): steroid 21-hydroxylase [K00513; EC 1.14.14.16]
* ATP1A1 (102738746): sodium/potassium-transporting ATPase subunit alpha-1 [K01539; EC 7.2.2.13]
* ATP1A3 (102743274): sodium/potassium-transporting ATPase subunit alpha-3 isoform X1 [K01539; EC 7.2.2.13]
* 102749975: sodium/potassium-transporting ATPase subunit alpha-2 isoform X1 [K01539; EC 7.2.2.13]
* ATP1A4 (102750268): sodium/potassium-transporting ATPase subunit alpha-4 [K01539; EC 7.2.2.13]
* ATP1B2 (102726717): sodium/potassium-transporting ATPase subunit beta-2 isoform X1 [K01540]
* ATP1B1 (102729854): sodium/potassium-transporting ATPase subunit beta-1 [K01540]
* ATP1B3 (102735480): sodium/potassium-transporting ATPase subunit beta-3 [K01540]
* ATP1B4 (102739737): protein ATP1B4 isoform X2 [K01540]
* 102726108: calmodulin-like [K02183]
* CALML5 (102726280): calmodulin-like protein 5 [K02183]
* CALML4 (102730620): LOW QUALITY PROTEIN: calmodulin-like protein 4 [K02183]
* CALM3 (102731712): calmodulin-3 [K02183]
* CALML6 (102732458): calmodulin-like protein 6 [K02183]
* CALM1 (102735924): calmodulin-1 [K02183]
* 102736921: calmodulin-like [K02183]
* 102736922: calmodulin-like [K02183]
* 102738071: calmodulin-like [K02183]
* 102738351: calmodulin-like [K02183]
* CALM2 (102738889): calmodulin-2 [K02183]
* 102750042: calmodulin-like protein 3 [K02183]
* AGTR1 (102733129): type-1 angiotensin II receptor [K04166]
* MC2R (102744458): melanocortin 2 receptor [K04200]
* PRKACB (102729236): cAMP-dependent protein kinase catalytic subunit beta isoform X1 [K04345; EC 2.7.11.11]
* PRKACA (102735449): cAMP-dependent protein kinase catalytic subunit alpha isoform X1 [K04345; EC 2.7.11.11]
* ATF4 (102744591): cyclic AMP-dependent transcription factor ATF-4 [K04374]
* ATF2 (102746508): cyclic AMP-dependent transcription factor ATF-2 isoform X1 [K04450]
* NR4A1 (102728961): nuclear receptor subfamily 4 group A member 1 [K04465]
* NR4A1 (102732653): nuclear receptor subfamily 4 group A member 1 [K04465]
* CAMK2G (102726493): calcium/calmodulin-dependent protein kinase type II subunit gamma [K04515; EC 2.7.11.17]
* CAMK2B (102732377): calcium/calmodulin-dependent protein kinase type II subunit beta [K04515; EC 2.7.11.17]
* CAMK2A (102734245): calcium/calmodulin-dependent protein kinase type II subunit alpha isoform X1 [K04515; EC 2.7.11.17]
* CAMK2D (102743812): calcium/calmodulin-dependent protein kinase type II subunit delta [K04515; EC 2.7.11.17]
* 102742813: guanine nucleotide-binding protein G(s) subunit alpha [K04632]
* 102743109: guanine nucleotide-binding protein G(s) subunit alpha [K04632]
* GNAQ (102731450): guanine nucleotide-binding protein G(q) subunit alpha [K04634]
* GNA11 (102732710): guanine nucleotide-binding protein subunit alpha-11 [K04635]
* CACNA1D (102731073): voltage-dependent L-type calcium channel subunit alpha-1D [K04851]
* CACNA1F (102742095): voltage-dependent L-type calcium channel subunit alpha-1F isoform X1 [K04853]
* CACNA1G (102741399): voltage-dependent T-type calcium channel subunit alpha-1G [K04854]
* CACNA1H (102745364): voltage-dependent T-type calcium channel subunit alpha-1H [K04855]
* CACNA1I (102750591): voltage-dependent T-type calcium channel subunit alpha-1I [K04856]
* CACNA1S (102745809): LOW QUALITY PROTEIN: voltage-dependent L-type calcium channel subunit alpha-1S [K04857]
* KCNK3 (102743321): potassium channel subfamily K member 3 [K04914]
* KCNK9 (102728924): potassium channel subfamily K member 9 [K04919]
* ITPR1 (102739407): inositol 1,4,5-trisphosphate receptor type 1 [K04958]
* ITPR2 (102735685): inositol 1,4,5-trisphosphate receptor type 2 [K04959]
* ITPR3 (102745629): inositol 1,4,5-trisphosphate receptor type 3 [K04960]
* KCNJ5 (102731031): potassium inwardly-rectifying channel subfamily J member 5 [K04999]
* POMC (102748346): proopiomelanocortin [K05228]
* ATP2B3 (102726124): plasma membrane calcium-transporting ATPase 3 [K05850; EC 7.2.2.10]
* ATP2B2 (102738408): plasma membrane calcium-transporting ATPase 2 isoform X1 [K05850; EC 7.2.2.10]
* ATP2B4 (102739967): plasma membrane calcium-transporting ATPase 4 [K05850; EC 7.2.2.10]
* ATP2B1 (102745101): plasma membrane calcium-transporting ATPase 1 isoform X1 [K05850; EC 7.2.2.10]
* PLCB1 (102736489): 1-phosphatidylinositol 4,5-bisphosphate phosphodiesterase beta-1 [K05858; EC 3.1.4.11]
* PLCB2 (102739019): 1-phosphatidylinositol 4,5-bisphosphate phosphodiesterase beta-2 isoform X1 [K05858; EC 3.1.4.11]
* PLCB3 (102750198): 1-phosphatidylinositol 4,5-bisphosphate phosphodiesterase beta-3 [K05858; EC 3.1.4.11]
* PLCB4 (102751213): 1-phosphatidylinositol 4,5-bisphosphate phosphodiesterase beta-4 [K05858; EC 3.1.4.11]
* CAMK4 (102749725): calcium/calmodulin-dependent protein kinase type IV [K05869; EC 2.7.11.17]
* CREB1 (102748542): cyclic AMP-responsive element-binding protein 1 isoform X1 [K05870]
* PRKD3 (102732884): serine/threonine-protein kinase D3 isoform X1 [K06070; EC 2.7.11.13]
* PRKD2 (102733410): serine/threonine-protein kinase D2 [K06070; EC 2.7.11.13]
* PRKD1 (102734396): serine/threonine-protein kinase D1 isoform X1 [K06070; EC 2.7.11.13]
* LIPE (102733724): hormone-sensitive lipase isoform X1 [K07188; EC 3.1.1.79]
* ADCY1 (102739347): adenylate cyclase type 1 [K08041; EC 4.6.1.1]
* ADCY3 (102741598): adenylate cyclase type 3 [K08043; EC 4.6.1.1]
* 102729355: adenylate cyclase type 4-like isoform X1 [K08044; EC 4.6.1.1]
* ADCY4 (102750941): adenylate cyclase type 4 [K08044; EC 4.6.1.1]
* ADCY6 (102734024): adenylate cyclase type 6 isoform X1 [K08046; EC 4.6.1.1]
* ADCY7 (102732736): adenylate cyclase type 7 isoform X1 [K08047; EC 4.6.1.1]
* ADCY8 (102733005): adenylate cyclase type 8-like [K08048; EC 4.6.1.1]
* ADCY9 (102728665): adenylate cyclase type 9 [K08049; EC 4.6.1.1]
* NR4A2 (102739363): nuclear receptor subfamily 4 group A member 2 [K08558]
* CAMK1 (102736475): calcium/calmodulin-dependent protein kinase type 1 isoform X2 [K08794; EC 2.7.11.17]
* CREB3L2 (102735888): cyclic AMP-responsive element-binding protein 3-like protein 2 [K09048]
* CREB3 (102743115): cyclic AMP-responsive element-binding protein 3 isoform X1 [K09048]
* CREB3L4 (102744352): cyclic AMP-responsive element-binding protein 3-like protein 4 isoform X1 [K09048]
* CREB3L3 (102746287): cyclic AMP-responsive element-binding protein 3-like protein 3 isoform X2 [K09048]
* CREB3L1 (102750583): cyclic AMP-responsive element-binding protein 3-like protein 1 [K09048]
* ATF6B (102746490): cyclic AMP-dependent transcription factor ATF-6 beta [K09049]
* ATF1 (102727915): activating transcription factor 1 [K09053]
* AGT (102742950): angiotensinogen [K09821]
* INTS3 (102748387): integrator complex subunit 3-like [K12323; EC 4.6.1.2]
* NPPA (102743916): natriuretic peptide A [K12334]
* LDLR (102726532): low-density lipoprotein receptor [K12473]
* DAGLA (102725775): sn1-specific diacylglycerol lipase alpha [K13806; EC 3.1.1.116]
* DAGLB (102732930): sn1-specific diacylglycerol lipase beta isoform X1 [K13806; EC 3.1.1.116]
* SCARB1 (102742812): scavenger receptor class B member 1 isoform X1 [K13885]
* ORAI1 (102747344): calcium release-activated calcium channel protein 1 isoform X2 [K16056]
* STAR (102730426): steroidogenic acute regulatory protein, mitochondrial [K16931]
* PRKCE (102749878): protein kinase C epsilon type [K18050; EC 2.7.11.13]
* PDE2A (102746653): cGMP-dependent 3',5'-cyclic phosphodiesterase isoform X1 [K18283; EC 3.1.4.17]
* PRKCB (102732903): protein kinase C beta type [K19662; EC 2.7.11.13]
* PRKCG (102741890): protein kinase C gamma type [K19663; EC 2.7.11.13]
